Pathway: Porphyrin metabolism - Acinetobacter ursingii
KEGG pathway aug00860
Organism: Acinetobacter ursingii (Prokaryotes > Bacteria > other Gammaproteobacteria > Acinetobacter)
The steps and any description are KEGG's general ones. This genome's genes are matched to them by orthology.
Only part of this genome's gene assignments is listed here.
Class: Metabolism > Metabolism of cofactors and vitamins

Porphyrins are a group of chemical compounds with the backbone ring structure consisting of four linked pyrrole units. Metal complexes of porphyrins, as well as those of corrinoids with the one-carbon shorter ring structure, play important biological roles. They include iron-containing heme, magnesium-containing chlorophyll, nickel-containing coenzyme F430 and cobalt-containing cobamide (such as vitamin B12 coenzyme) as shown in this map.

## Heme biosynthesis, plants and bacteria, glutamate => heme (module M00121, complete in this genome)
Step 1: L-Glutamate => L-Glutamyl-tRNA(Glu). tRNA(Glu) + L-Glutamate + ATP <=> L-Glutamyl-tRNA(Glu) + Diphosphate + AMP (R05578, EC 6.1.1.17). Catalysed by glutamyl-tRNA synthetase: URS_1339.
Step 2: L-Glutamyl-tRNA(Glu) => (S)-4-Amino-5-oxopentanoate. L-Glutamyl-tRNA(Glu) + NADPH + H+ <=> (S)-4-Amino-5-oxopentanoate + tRNA(Glu) + NADP+ (R04109, EC 1.2.1.70). Catalysed by glutamyl-tRNA reductase: URS_1931.
Step 3: (S)-4-Amino-5-oxopentanoate => 5-Aminolevulinate. 5-Aminolevulinate <=> (S)-4-Amino-5-oxopentanoate (R02272, EC 5.4.3.8). Catalysed by glutamate-1-semialdehyde 2,1-aminomutase: URS_3061.
Step 4: 5-Aminolevulinate => Porphobilinogen. 2 5-Aminolevulinate <=> Porphobilinogen + 2 H2O (R00036, EC 4.2.1.24). Catalysed by porphobilinogen synthase: URS_1757.
Step 5: Porphobilinogen => Hydroxymethylbilane. 4 Porphobilinogen + H2O <=> Hydroxymethylbilane + 4 Ammonia (R00084, EC 2.5.1.61). Catalysed by hydroxymethylbilane synthase: URS_0734.
Step 6: Hydroxymethylbilane => Uroporphyrinogen III. Hydroxymethylbilane <=> Uroporphyrinogen III + H2O (R03165, EC 4.2.1.75). Catalysed by uroporphyrinogen-III synthase: URS_0733.
Step 7: Uroporphyrinogen III => Coproporphyrinogen III. Uroporphyrinogen III <=> Coproporphyrinogen III + 4 CO2 (R03197, EC 4.1.1.37). Catalysed by uroporphyrinogen decarboxylase: URS_2251.
Step 8: Coproporphyrinogen III => Protoporphyrinogen IX. Coproporphyrinogen III + Oxygen <=> Protoporphyrinogen IX + 2 CO2 + 2 H2O (R03220, EC 1.3.3.3). Catalysed by coproporphyrinogen III oxidase: URS_0621. Alternatively: Coproporphyrinogen III + 2 S-Adenosyl-L-methionine <=> Protoporphyrinogen IX + 2 CO2 + 2 L-Methionine + 2 5'-Deoxyadenosine (R06895, EC 1.3.98.3). Catalysed by oxygen-independent coproporphyrinogen III oxidase: URS_1225.
Step 9: Protoporphyrinogen IX => Protoporphyrin. Protoporphyrinogen IX + 3 Acceptor <=> Protoporphyrin + 3 Reduced acceptor (R12605, EC 1.3.99.-). Catalysed by protoporphyrinogen IX oxidase: URS_1711.
Step 10: Protoporphyrin => Heme. Protoporphyrin + Fe2+ <=> Heme + 2 H+ (R00310, EC 4.98.1.1). Catalysed by protoporphyrin/coproporphyrin ferrochelatase: URS_1467.

## Siroheme biosynthesis, glutamyl-tRNA => siroheme (module M00846, complete in this genome)
Step 1: L-Glutamyl-tRNA(Glu) => (S)-4-Amino-5-oxopentanoate. Reaction R04109 (URS_1931), as in step 2 of module M00121.
Step 2: (S)-4-Amino-5-oxopentanoate => 5-Aminolevulinate. Reaction R02272 (URS_3061), as in step 3 of module M00121.
Step 3: 5-Aminolevulinate => Porphobilinogen. Reaction R00036 (URS_1757), as in step 4 of module M00121.
Step 4: Porphobilinogen => Hydroxymethylbilane. Reaction R00084 (URS_0734), as in step 5 of module M00121.
Step 5: Hydroxymethylbilane => Uroporphyrinogen III. Reaction R03165 (URS_0733), as in step 6 of module M00121.
Step 6: Uroporphyrinogen III => Precorrin 2. 2 S-Adenosyl-L-methionine + Uroporphyrinogen III <=> 2 S-Adenosyl-L-homocysteine + Precorrin 2 (R03194, EC 2.1.1.107). Catalysed by uroporphyrin-III C-methyltransferase / precorrin-2 dehydrogenase / sirohydrochlorin ferrochelatase: URS_2046.
Step 7: Precorrin 2 => Sirohydrochlorin. Precorrin 2 + NAD+ <=> Sirohydrochlorin + NADH + H+ (R03947, EC 1.3.1.76). Catalysed by uroporphyrin-III C-methyltransferase / precorrin-2 dehydrogenase / sirohydrochlorin ferrochelatase: URS_2046.
Step 8: Sirohydrochlorin => Siroheme. Siroheme + 2 H+ <=> Fe2+ + Sirohydrochlorin (R02864, EC 4.99.1.4). Catalysed by uroporphyrin-III C-methyltransferase / precorrin-2 dehydrogenase / sirohydrochlorin ferrochelatase: URS_2046.

## Cobalamin biosynthesis, cobyrinate a,c-diamide => cobalamin (module M00122, partly present)
Step 1: Cob(II)yrinate a,c diamide => Adenosyl cobyrinate a,c diamide. 2 ATP + 2 Cob(II)yrinate a,c diamide + [Reduced NADPH---hemoprotein reductase] <=> 2 Triphosphate + 2 Adenosyl cobyrinate a,c diamide + [Oxidized NADPH---hemoprotein reductase] (R12184, EC 2.5.1.17). Catalysed by cob(I)alamin adenosyltransferase: URS_1593.
Step 2: Adenosyl cobyrinate a,c diamide => Adenosyl cobyrinate hexaamide. Adenosyl cobyrinate a,c diamide + 4 L-Glutamine + 4 ATP + 4 H2O <=> Adenosyl cobyrinate hexaamide + 4 L-Glutamate + 4 Orthophosphate + 4 ADP (R05225, EC 6.3.5.10). Catalysed by adenosylcobyric acid synthase: URS_1943.
Step 3: Adenosyl cobyrinate hexaamide => Adenosyl cobinamide. Reaction R07302.
Step 4: Adenosyl cobinamide => Adenosyl cobinamide phosphate. Adenosyl cobinamide + ATP <=> Adenosyl cobinamide phosphate + ADP (R05221, EC 2.7.1.156). Catalysed by adenosylcobinamide kinase / adenosylcobinamide-phosphate guanylyltransferase: URS_2701. Alternatively: Adenosyl cobinamide + GTP <=> Adenosyl cobinamide phosphate + GDP (R06558, EC 2.7.1.156). Catalysed by adenosylcobinamide kinase / adenosylcobinamide-phosphate guanylyltransferase: URS_2701.
Step 5: Adenosyl cobinamide phosphate => Adenosine-GDP-cobinamide. Adenosyl cobinamide phosphate + GTP <=> Adenosine-GDP-cobinamide + Diphosphate (R05222, EC 2.7.7.62). Catalysed by adenosylcobinamide kinase / adenosylcobinamide-phosphate guanylyltransferase: URS_2701.
Step 6: New starting compound: Dimethylbenzimidazole => N1-(5-Phospho-alpha-D-ribosyl)-5,6-dimethylbenzimidazole. Nicotinate D-ribonucleotide + Dimethylbenzimidazole <=> Nicotinate + N1-(5-Phospho-alpha-D-ribosyl)-5,6-dimethylbenzimidazole + H+ (R04148, EC 2.4.2.21). Catalysed by nicotinate-nucleotide--dimethylbenzimidazole phosphoribosyltransferase: URS_2702.
Step 7: N1-(5-Phospho-alpha-D-ribosyl)-5,6-dimethylbenzimidazole => alpha-Ribazole. N1-(5-Phospho-alpha-D-ribosyl)-5,6-dimethylbenzimidazole + H2O <=> alpha-Ribazole + Orthophosphate (R04594, EC 3.1.3.73). Catalysed by alpha-ribazole phosphatase: URS_2703.
Step 8: Adenosine-GDP-cobinamide + alpha-Ribazole => Cobamide coenzyme. Cobamide coenzyme + GMP <=> Adenosine-GDP-cobinamide + alpha-Ribazole (R05223, EC 2.7.8.26). Catalysed by adenosylcobinamide-GDP ribazoletransferase: URS_2704.

## Further reactions
Coproporphyrin III => Fe-coproporphyrin III. Fe-coproporphyrin III + 2 H+ <=> Coproporphyrin III + Fe2+ (R11329, EC 4.99.1.9). Catalysed by protoporphyrin/coproporphyrin ferrochelatase: URS_1467.
Cob(I)yrinate a,c diamide => Adenosyl cobyrinate a,c diamide. Cob(I)yrinate a,c diamide + ATP <=> Adenosyl cobyrinate a,c diamide + Triphosphate (R05220, EC 2.5.1.17). Catalysed by cob(I)alamin adenosyltransferase: URS_1593.
Uroporphyrinogen I => Coproporphyrinogen I. Uroporphyrinogen I <=> Coproporphyrinogen I + 4 CO2 (R04972, EC 4.1.1.37). Catalysed by uroporphyrinogen decarboxylase: URS_2251.
Fe2+ => Fe3+. Oxygen + 4 Fe2+ + 4 H+ <=> 4 Fe3+ + 2 H2O (R00078, EC 1.16.3.1). Catalysed by bacterioferritin: URS_0692, URS_1683, URS_2579.
Heme => Heme O. Heme + H2O + trans,trans-Farnesyl diphosphate <=> Heme O + Diphosphate (R07411, EC 2.5.1.141). Catalysed by heme o synthase: URS_2969.
Heme => Biliverdin-IX-delta + Fe2+. Heme + 3 Reduced acceptor + 3 Oxygen <=> Biliverdin-IX-delta + CO + Fe2+ + 3 Acceptor + 3 H2O (R11816, EC 1.14.99.58). Catalysed by heme oxygenase (biliverdin-IX-beta and delta-forming): URS_0079.
Heme => Biliverdin-IX-beta + Fe2+. Heme + 3 Reduced acceptor + 3 Oxygen <=> Biliverdin-IX-beta + CO + Fe2+ + 3 Acceptor + 3 H2O (R11817, EC 1.14.99.58). Catalysed by heme oxygenase (biliverdin-IX-beta and delta-forming): URS_0079.
Cob(I)alamin => Cobamide coenzyme. ATP + Cob(I)alamin <=> Triphosphate + Cobamide coenzyme (R01492, EC 2.5.1.17). Catalysed by cob(I)alamin adenosyltransferase: URS_1593.
Cobinamide => Adenosyl cobinamide. ATP + Cobinamide <=> Triphosphate + Adenosyl cobinamide (R07268, EC 2.5.1.17). Catalysed by cob(I)alamin adenosyltransferase: URS_1593.

## Modules complete in this genome
Heme biosynthesis, plants and bacteria, glutamate => heme (M00121)
Siroheme biosynthesis, glutamyl-tRNA => siroheme (M00846)
